Isopentenyl diphosphate biosynthesis via DXP pathway in Sphingomonas horti

Class: Isoprenoid biosynthesis. Proteins placed by automatic annotation (unreviewed entries).

Sub-pathway: isopentenyl diphosphate from 1-deoxy-D-xylulose 5-phosphate
Step 1 of 6: 1-deoxy-D-xylulose-5-phosphate reductoisomerase (EC 1.1.1.267). Genes: dxr (GON01_09765, A0A6I4J0W9)
  2-C-methyl-D-erythritol 4-phosphate + NADP(+) = 1-deoxy-D-xylulose 5-phosphate + NADPH + H(+) [RHEA:13717]
Step 3 of 6: 4-(cytidine 5'-diphospho)-2-C-methyl-D-erythritol kinase (EC 2.7.1.148). Genes: ispE (GON01_00930, A0A6I4IWH6)
  4-CDP-2-C-methyl-D-erythritol + ATP = 4-CDP-2-C-methyl-D-erythritol 2-phosphate + ADP + H(+) [RHEA:18437]
Step 4 of 6: 2-C-methyl-D-erythritol 2,4-cyclodiphosphate synthase (EC 4.6.1.12); 2-C-methyl-D-erythritol 4-phosphate cytidylyltransferase (EC 2.7.7.60). Genes: ispDF (GON01_09820, A0A6I4J0Y6)
  4-CDP-2-C-methyl-D-erythritol 2-phosphate = 2-C-methyl-D-erythritol 2,4-cyclic diphosphate + CMP [RHEA:23864]
  2-C-methyl-D-erythritol 4-phosphate + CTP + H(+) = 4-CDP-2-C-methyl-D-erythritol + diphosphate [RHEA:13429]
Step 5 of 6: (E)-4-hydroxy-3-methylbut-2-enyl-diphosphate synthase (flavodoxin) (EC 1.17.7.3). Genes: ispG (GON01_07345, A0A6I4IZZ0)
  (2E)-4-hydroxy-3-methylbut-2-enyl diphosphate + oxidized [flavodoxin] + H2O + 2 H(+) = 2-C-methyl-D-erythritol 2,4-cyclic diphosphate + reduced [flavodoxin] [RHEA:43604]
Step 6 of 6: 4-hydroxy-3-methylbut-2-enyl diphosphate reductase (EC 1.17.7.4). Genes: ispH (GON01_03530, A0A6I4IXW9), ispH (GON01_07545, A0A6I4J033)
  isopentenyl diphosphate + 2 oxidized [2Fe-2S]-[ferredoxin] + H2O = (2E)-4-hydroxy-3-methylbut-2-enyl diphosphate + 2 reduced [2Fe-2S]-[ferredoxin] + 2 H(+) [RHEA:24488]
  dimethylallyl diphosphate + 2 oxidized [2Fe-2S]-[ferredoxin] + H2O = (2E)-4-hydroxy-3-methylbut-2-enyl diphosphate + 2 reduced [2Fe-2S]-[ferredoxin] + 2 H(+) [RHEA:24825]
